# Circadian rhythm - fly - Dinoponera quadriceps
KEGG pathway dqu04711
Organism: Dinoponera quadriceps (Eukaryotes > Animals > Insects > Hymenoptera)
The steps and any description are KEGG's general ones. This genome's genes are matched to them by orthology.
Class: Organismal Systems > Environmental adaptation

Circadian rhythm is an internal biological clock, which enables to sustain an approximately 24-hour rhythm in the absence of environmental cues. In the fruit fly Drosophila melanogaster, seven genes that contribute to the central clock function are known: period (per), timeless (tim), Clock (Clk), cycle (cyc), vrille (vri), double-time (dbt), and shaggy (sgg). The core of the circadian clock consists of molecular feedback loops where per and tim gene products (PER and TIM proteins) eventually turn off their own transcription. The CLK/CYC heterodimer activates transcription of per and tim genes, while the PER and TIM repressor proteins accumulate in the cytoplasm. After nuclear entry of PER and TIM, transcription is inhibited by direct binding of the PER/TIM heterodimer to the CLK/CYC heterodimer. This shutoff lasts until the PER and TIM proteins are degraded allowing a new round of transcription to occur.

## Interactions and regulation (reference wiring, genes placed by orthology)
The complex of 106749668 [LSM12] + 106741946 [ATXN2] + tyf indirectly activates per.
per activates per.
per changes state to per.
per changes state to per.
per inhibits the complex of cyc + Clk.
The complex of cyc + Clk induces expression of per, cwo, 106746611 [VRI] and Pdp1.
Pdp1 induces expression of Clk and cyc.
106746611 [VRI] represses expression of Clk and cyc.

## Genes
per (106745738): period circadian protein isoform X1 [K02633]
106749668: protein LSM12 homolog A-like [K23643]
106741946: ataxin-2-like protein [K23625]
tyf (106749322): uncharacterized protein LOC106749322 isoform X1 [K23644]
Clk (106742585): circadian locomoter output cycles protein kaput isoform X1 [K02223; EC 2.3.1.48]
cyc (106747170): aryl hydrocarbon receptor nuclear translocator-like protein 1 isoform X1 [K02296]
cwo (106749933): hairy/enhancer-of-split related with YRPW motif protein 1 isoform X1 [K27237]
106746611: AP2-associated protein kinase 1-like [K12114]
Pdp1 (106749341): thyrotroph embryonic factor isoform X1 [K09057]
106748316: glycogen synthase kinase-3 beta-like isoform X1 [K03083; EC 2.7.11.26]
